External stimuli response > virus > virus movement > plasmodesmal protein (PDLP)
Amborella trichopoda, MapMan bin assignment (PLAZA 5.0)

Identifier: 26.11.1.1
Parent bin: External stimuli response > virus > virus movement

Genes assigned to this bin (5):
- ATR0174G001
- ATR0564G220
- ATR0564G324
- ATR0568G138
- ATR0753G046
